Folate polyglutamylation II

Organism: Secale cereale
Source: Plant Reactome R-SCR-1119484; GO: tetrahydrofolylpolyglutamate biosynthetic process (GO:0046901)

Inferred computationally, by protein orthology, from the curated rice pathway; names of forms and residue numbers follow that pathway's proteins.

Part of: Cofactor biosyntheses

Steps in order:

Step 1. Folatepolyglutamate(n)
Reaction: a folylpolyglutamate(n+1) => L-Glu + a folylpolyglutamate(n)
Compartment: cytosol
Enzyme or catalyst: SECCE1Rv1G0048260, gamma-glutamyl-peptidase activity (EC 3.4.19.9)
Where:
  L-Glu = L-glutamate(1-)
Leads to: step 2

Step 2. a folylpolyglutamate(n)+L-glutamate+ATP->a folylpolyglutamate(n+1)+phosphate+ADP
Reaction: a folylpolyglutamate(n) + L-Glu + ATP => a folylpolyglutamate(n+1) + Pi + ADP
Compartment: cytosol
Enzyme or catalyst: Tetrahydrofolate synthase., tetrahydrofolylpolyglutamate synthase activity (EC 6.3.2.17)
Where:
  Tetrahydrofolate synthase. = any of SECCE1Rv1G0027270, SECCE5Rv1G0376100
Leads to: step 1

Genes (3): SECCE1Rv1G0027270, SECCE1Rv1G0048260, SECCE5Rv1G0376100